A KEGG organism pathway
Organism: Mycobacterium kiyosense (Prokaryotes > Bacteria > Actinomycetota > Mycobacterium)
The steps and any description are KEGG's general ones. This genome's genes are matched to them by orthology.
Only part of this genome's gene assignments is listed here.

[Reaction sequence 1]
(1) L-Methionine => S-Adenosyl-L-methionine. Orthophosphate + Diphosphate + S-Adenosyl-L-methionine <=> ATP + L-Methionine + H2O (R00177, EC 2.5.1.6). Catalysed by S-adenosylmethionine synthetase: metK (IWGMT90018_35790).
(2) S-Adenosyl-L-methionine => S-Adenosyl-L-homocysteine. S-Adenosyl-L-methionine + DNA cytosine <=> S-Adenosyl-L-homocysteine + 5-Methylcytosine in DNA (R04858, EC 2.1.1.37). Catalysed by DNA (cytosine-5)-methyltransferase 1: IWGMT90018_42920.
(3) S-Adenosyl-L-homocysteine => L-Homocysteine. S-Adenosyl-L-homocysteine + H2O <=> Adenosine + L-Homocysteine (R00192, EC 3.13.2.1). Catalysed by adenosylhomocysteinase: IWGMT90018_13340.
(4) L-Serine + L-Homocysteine => L-Cystathionine. L-Serine + L-Homocysteine <=> L-Cystathionine + H2O (R01290, EC 4.2.1.22). Catalysed by cystathionine beta-synthase: cbs (IWGMT90018_50580).

[Reaction sequence 2 (genes listed for only part of it)]
(1) Tetrahydrofolate <=> 5,10-Methylenetetrahydrofolate. 5,10-Methylenetetrahydrofolate + Glycine + H2O <=> Tetrahydrofolate + L-Serine (R00945, EC 2.1.2.1). Catalysed by glycine hydroxymethyltransferase: glyA (IWGMT90018_16660), glyA1 (IWGMT90018_50340).
(2) 5,10-Methylenetetrahydrofolate <=> 5,10-Methenyltetrahydrofolate. 5,10-Methylenetetrahydrofolate + NADP+ <=> 5,10-Methenyltetrahydrofolate + NADPH (R01220, EC 1.5.1.5). Catalysed by methylenetetrahydrofolate dehydrogenase (NADP+) / methenyltetrahydrofolate cyclohydrolase: folD (IWGMT90018_12030).
(3) 5,10-Methenyltetrahydrofolate <=> 10-Formyltetrahydrofolate. 5,10-Methenyltetrahydrofolate + H2O <=> 10-Formyltetrahydrofolate + H+ (R01655, EC 3.5.4.9). Catalysed by methylenetetrahydrofolate dehydrogenase (NADP+) / methenyltetrahydrofolate cyclohydrolase: folD.
(4) 10-Formyltetrahydrofolate <=> Tetrahydrofolate. Reaction R00943.

[Further reactions]
5-Methyltetrahydrofolate <=> Tetrahydrofolate. 5-Methyltetrahydrofolate + L-Homocysteine <=> Tetrahydrofolate + L-Methionine (R00946, EC 2.1.1.13). Catalysed by 5-methyltetrahydrofolate--homocysteine methyltransferase: IWGMT90018_26790.
Tetrahydrofolate <=> 5,10-Methylenetetrahydrofolate. [Protein]-S8-aminomethyldihydrolipoyllysine + Tetrahydrofolate <=> Dihydrolipoylprotein + 5,10-Methylenetetrahydrofolate + Ammonia (R04125, EC 2.1.2.10). Catalysed by glycine cleavage system T protein (aminomethyltransferase): IWGMT90018_24730.
5,10-Methylenetetrahydrofolate <=> Dihydrofolate. dUMP + 5,10-Methylenetetrahydrofolate <=> Dihydrofolate + dTMP (R02101, EC 2.1.1.45). Catalysed by thymidylate synthase: IWGMT90018_38750.
Dihydrofolate <=> Tetrahydrofolate. Tetrahydrofolate + NAD+ <=> Dihydrofolate + NADH + H+ (R00936, EC 1.5.1.3). Catalysed by dihydrofolate reductase: folA (IWGMT90018_38740).
Dihydrofolate <=> Tetrahydrofolate. Tetrahydrofolate + NADP+ <=> Dihydrofolate + NADPH + H+ (R00939, EC 1.5.1.3). Catalysed by dihydrofolate reductase: folA.
5,10-Methylenetetrahydrofolate <=> Tetrahydrofolate. 5,10-Methylenetetrahydrofolate + dUMP + NADPH + H+ <=> Tetrahydrofolate + dTMP + NADP+ (R06613, EC 2.1.1.148). Catalysed by thymidylate synthase (FAD): thyX (IWGMT90018_38690).
5,10-Methenyltetrahydrofolate => Folinic acid. Folinic acid <=> 5,10-Methenyltetrahydrofolate + H2O (R02300, EC 2.1.2.10). Catalysed by glycine cleavage system T protein (aminomethyltransferase): IWGMT90018_24730.
Folinic acid => 5,10-Methenyltetrahydrofolate. ATP + Folinic acid + H+ <=> ADP + Orthophosphate + 5,10-Methenyltetrahydrofolate (R02301, EC 6.3.3.2). Catalysed by 5-formyltetrahydrofolate cyclo-ligase: IWGMT90018_52110.
5,10-Methenyltetrahydrofolate => Tetrahydrofolate. 5'-Phosphoribosylglycinamide + 5,10-Methenyltetrahydrofolate + H2O <=> 5'-Phosphoribosyl-N-formylglycinamide + Tetrahydrofolate (R04326, EC 2.1.2.2). Catalysed by phosphoribosylglycinamide formyltransferase 1: purN (IWGMT90018_52360).
10-Formyltetrahydrofolate <=> Tetrahydrofolate. 10-Formyltetrahydrofolate + 5'-Phosphoribosylglycinamide <=> Tetrahydrofolate + 5'-Phosphoribosyl-N-formylglycinamide (R04325, EC 2.1.2.2). Catalysed by phosphoribosylglycinamide formyltransferase 1: purN.
10-Formyltetrahydrofolate <=> Tetrahydrofolate. 10-Formyltetrahydrofolate + 1-(5'-Phosphoribosyl)-5-amino-4-imidazolecarboxamide <=> Tetrahydrofolate + 1-(5'-Phosphoribosyl)-5-formamido-4-imidazolecarboxamide (R04560, EC 2.1.2.3). Catalysed by phosphoribosylaminoimidazolecarboxamide formyltransferase / IMP cyclohydrolase: purH (IWGMT90018_52350).
Folate => Tetrahydrofolate. Tetrahydrofolate + 2 NAD+ <=> Folate + 2 NADH + 2 H+ (R00937, EC 1.5.1.3). Catalysed by dihydrofolate reductase: folA.
Folate => Tetrahydrofolate. Tetrahydrofolate + 2 NADP+ <=> Folate + 2 NADPH + 2 H+ (R00940, EC 1.5.1.3). Catalysed by dihydrofolate reductase: folA.
Folate <=> Dihydrofolate. Dihydrofolate + NAD+ <=> Folate + NADH + H+ (R02235, EC 1.5.1.3). Catalysed by dihydrofolate reductase: folA.
Folate <=> Dihydrofolate. Dihydrofolate + NADP+ <=> Folate + NADPH + H+ (R02236, EC 1.5.1.3). Catalysed by dihydrofolate reductase: folA.

[Other genes on the map]
gcvP (IWGMT90018_30150): putative glycine dehydrogenase (decarboxylating) [K00281; EC 1.4.4.2]
lpdC (IWGMT90018_07890): dihydrolipoyl dehydrogenase [K00382; EC 1.8.1.4]
gcvH (IWGMT90018_30200): glycine cleavage system H protein [K02437]

This pathway is One carbon pool by folate - Mycobacterium kiyosense.
KEGG pathway mky00670
Class: Metabolism > Metabolism of cofactors and vitamins

[Modules complete in this genome]
Methionine degradation (M00035)
Glycine cleavage system (M00621)
